L-arginine biosynthesis in Priestia megaterium QM B1551

Class: Amino-acid biosynthesis. Proteins placed by automatic annotation (unreviewed entries).

Sub-pathway: N(2)-acetyl-L-ornithine from L-glutamate
Step 1 of 4: amino-acid N-acetyltransferase (EC 2.3.1.1); glutamate N-acetyltransferase (EC 2.3.1.35). Genes: argJ (BMQ_0678, D5DZZ2)
  L-glutamate + acetyl-CoA = N-acetyl-L-glutamate + CoA + H(+) [RHEA:24292]
  N(2)-acetyl-L-ornithine + L-glutamate = N-acetyl-L-glutamate + L-ornithine [RHEA:15349]
Step 2 of 4: acetylglutamate kinase (EC 2.7.2.8). Genes: argB (BMQ_0679, D5DZZ3)
  N-acetyl-L-glutamate + ATP = N-acetyl-L-glutamyl 5-phosphate + ADP [RHEA:14629]
Step 3 of 4: N-acetyl-gamma-glutamyl-phosphate reductase (EC 1.2.1.38). Genes: argC (BMQ_0677, D5DZZ1)
  N-acetyl-L-glutamate 5-semialdehyde + phosphate + NADP(+) = N-acetyl-L-glutamyl 5-phosphate + NADPH + H(+) [RHEA:21588]
Step 4 of 4: acetylornithine transaminase (EC 2.6.1.11). Genes: argD (BMQ_0680, D5DZZ4)
  N(2)-acetyl-L-ornithine + 2-oxoglutarate = N-acetyl-L-glutamate 5-semialdehyde + L-glutamate [RHEA:18049]

Sub-pathway: carbamoyl phosphate from bicarbonate
Step 1 of 1: carbamoyl-phosphate synthase (glutamine-hydrolyzing) (EC 6.3.5.5). Genes: pyrAA (BMQ_4253, D5DQU8), carA (BMQ_0681, D5DZZ5)
  hydrogencarbonate + L-glutamine + 2 ATP + H2O = carbamoyl phosphate + L-glutamate + 2 ADP + phosphate + 2 H(+) [RHEA:18633]
  L-glutamine + H2O = L-glutamate + NH4(+) [RHEA:15889]
Step 1 of 1: carbamoyl-phosphate synthase (glutamine-hydrolyzing) (EC 6.3.5.5); carbamoyl-phosphate synthase (ammonia) (EC 6.3.4.16). Genes: pyrAB (BMQ_4252, D5DQU7), carB (BMQ_0682, D5DZZ6)
  hydrogencarbonate + L-glutamine + 2 ATP + H2O = carbamoyl phosphate + L-glutamate + 2 ADP + phosphate + 2 H(+) [RHEA:18633]
  hydrogencarbonate + NH4(+) + 2 ATP = carbamoyl phosphate + 2 ADP + phosphate + 2 H(+) [RHEA:18029]

Sub-pathway: L-arginine from L-ornithine and carbamoyl phosphate
Step 2 of 3: argininosuccinate synthase (EC 6.3.4.5). Genes: argG (BMQ_4790, D5DTW6)
  L-citrulline + L-aspartate + ATP = 2-(N(omega)-L-arginino)succinate + AMP + diphosphate + H(+) [RHEA:10932]
Step 3 of 3: argininosuccinate lyase (EC 4.3.2.1). Genes: argH (BMQ_4789, D5DTW5)
  2-(N(omega)-L-arginino)succinate = fumarate + L-arginine [RHEA:24020]

Not placed at a step:
Other members. Genes: argR (BMQ_4453, D5DS65)
